Organism: Populus alba x Populus glandulosa

Receptors in cell-cell communication lists:
Pag.A06G002014.1.v3.1: listed by PlantPhoneDB; from orthologs
Pag.A17G000863.1.v3.1: listed by PlantPhoneDB; from orthologs

Ligand: Pag.A01G003317.8.v3.1